A KEGG organism pathway
Organism: Mumia sp. ZJ1417 (Prokaryotes > Bacteria > Actinomycetota > Mumia)
Genes are placed on KEGG's reference pathway by orthology. The organism may not use every step.

[Genes]
- H4N58_03915: 5-formyltetrahydrofolate cyclo-ligase [K01934; EC 6.3.3.2]
- H4N58_12245: dihydrofolate reductase [K00287; EC 1.5.1.3]
- H4N58_00085: serine hydroxymethyltransferase [K00600; EC 2.1.2.1]
- H4N58_12250: thymidylate synthase [K00560; EC 2.1.1.45]
- mmuM (H4N58_06875): homocysteine S-methyltransferase [K00547; EC 2.1.1.10]
- metH (H4N58_10365): methionine synthase [K00548; EC 2.1.1.13]

This pathway is Folate transport and metabolism - Mumia sp. ZJ1417.
KEGG pathway muz04981
Class: Organismal Systems > Digestive system
